A KEGG organism pathway
Organism: Treponema rectale (Prokaryotes > Bacteria > Spirochaetota > Treponema)
Genes are placed on KEGG's reference pathway by orthology. The organism may not use every step.

[Reactions]
  Nicotinate D-ribonucleotide <=> Deamino-NAD+. ATP + Nicotinate D-ribonucleotide <=> Diphosphate + Deamino-NAD+ (R03005, EC 2.7.7.18). Catalysed by nicotinate-nucleotide adenylyltransferase: DYE49_04270, nadD (DYE49_07925).
  Deamino-NAD+ => NAD+. ATP + Deamino-NAD+ + L-Glutamine + H2O <=> AMP + Diphosphate + NAD+ + L-Glutamate (R00257, EC 6.3.5.1). Catalysed by NAD+ synthase (glutamine-hydrolysing): DYE49_02985, DYE49_07025.
  Nicotinate D-ribonucleotide <=> Nicotinate. Nicotinate D-ribonucleotide + Diphosphate + ADP + Orthophosphate <=> Nicotinate + 5-Phospho-alpha-D-ribose 1-diphosphate + ATP + H2O + H+ (R01724, EC 6.3.4.21). Catalysed by nicotinate phosphoribosyltransferase: DYE49_02990.
  Nicotinate D-ribonucleotide => Nicotinate D-ribonucleoside. Nicotinate D-ribonucleotide + H2O <=> Nicotinate D-ribonucleoside + Orthophosphate (R03346, EC 3.1.3.5). Catalysed by 5'/3'-nucleotidase: surE (DYE49_04910).
  Nicotinate D-ribonucleoside <=> Nicotinate. Nicotinate D-ribonucleoside + Orthophosphate <=> Nicotinate + alpha-D-Ribose 1-phosphate + H+ (R02295, EC 2.4.2.1). Catalysed by purine-nucleoside phosphorylase: DYE49_03025, DYE49_09645.
  Deamino-NAD+ => Nicotinate D-ribonucleotide. Deamino-NAD+ + H2O <=> AMP + Nicotinate D-ribonucleotide (R03004, EC 3.6.1.22). Catalysed by NAD+ diphosphatase: DYE49_09615.
  NAD+ => Nicotinamide D-ribonucleotide. NAD+ + H2O <=> AMP + Nicotinamide D-ribonucleotide (R00103, EC 3.6.1.22). Catalysed by NAD+ diphosphatase: DYE49_09615.
  Nicotinamide D-ribonucleotide <=> NAD+. ATP + Nicotinamide D-ribonucleotide <=> Diphosphate + NAD+ (R00137, EC 2.7.7.18). Catalysed by nicotinate-nucleotide adenylyltransferase: DYE49_04270, nadD.
  NAD+ => NADP+. ATP + NAD+ <=> ADP + NADP+ (R00104, EC 2.7.1.23). Catalysed by NAD+ kinase: DYE49_07675.
  NAD+ => Nicotinamide. NAD+ + Histone N6-acetyl-L-lysine + H2O <=> Nicotinamide + Histone-L-lysine + O-Acetyl-ADP-ribose + H+ (R10633, EC 2.3.1.286). Catalysed by NAD-dependent protein deacetylase/lipoamidase: DYE49_11275.
  NAD+ => Nicotinamide. NAD+ + Protein N6-acetyl-L-lysine + H2O <=> Nicotinamide + Protein lysine + O-Acetyl-ADP-ribose + H+ (R10634, EC 2.3.1.286). Catalysed by NAD-dependent protein deacetylase/lipoamidase: DYE49_11275.
  Nicotinamide D-ribonucleotide => Nicotinamide-beta-riboside. Nicotinamide D-ribonucleotide + H2O <=> Nicotinamide-beta-riboside + Orthophosphate (R02323, EC 3.1.3.5). Catalysed by 5'/3'-nucleotidase: surE.
  Nicotinamide-beta-riboside <=> Nicotinamide. Nicotinamide-beta-riboside + Orthophosphate <=> Nicotinamide + alpha-D-Ribose 1-phosphate (R02294, EC 2.4.2.1). Catalysed by purine-nucleoside phosphorylase: DYE49_03025, DYE49_09645.

The pathway described above: Nicotinate and nicotinamide metabolism - Treponema rectale
KEGG pathway trc00760
Class: Metabolism > Metabolism of cofactors and vitamins
